Carbohydrates and related molecules in Tessaracoccus flavus RP1T
Subsystem of EMBL GEMs Tessaracoccus flavus RP1T, a genome-scale metabolic model of Tessaracoccus flavus RP1T. It holds 5 reactions and 5 genes.
The model file names no subsystems; reactions are grouped by the subsystem or pathway that their identifiers have in BiGG, VMH, KEGG or MetaCyc, so a group may be only a fragment of its pathway.

1. Alpha amylase (AAMYL_1), EC 3.2.1.1
   Starch → Dextrin  (extracellular space)
   Genes: WP_077343738.1

2. Inositol catabolic reactions  lumped (INSCR)
   ATP + 2-Inosose → ADP + Dihydroxyacetone phosphate + 2 H+ + Malonate semialdehyde  (cytosol)

3. Alpha N arabinofuranosidase (LAAF)
   3 H2O + Alpha L Arabinan → 3 L-Arabinose  (extracellular space)
   Genes: WP_077339796.1 or WP_077343890.1

4. Maltodextrin glucosidase  dextrin (MLTG6)
   2 H2O + Dextrin → 2 D-Glucose  (cytosol)
   Genes: WP_077340283.1

5. Salicin 6 phosphate glucohydrolase (S6PG), EC 3.2.1.86
   H2O + Salicin 6-phosphate → D-Glucose 6-phosphate + 2 Hydroxymethyl phenol  (cytosol)
   Genes: WP_077340586.1

Genes: WP_077343738.1, WP_077339796.1, WP_077343890.1, WP_077340283.1, WP_077340586.1